One subsystem of AGORA2 Brachyspira aalborgi 513A, a genome-scale metabolic model of Brachyspira aalborgi 513A, version 2.01: 133 reactions and 14 genes.

reaction | equation | compartment | EC | gene rule | PMID
14-methyl-hexa-decanoyl-ACP[acyl-carrier-protein] transferase | 14-methyl-hexa-decanoyl-ACP + CoA ⇌ acyl carrier protein + fa12coa,Anteiso-C17:0 CoA Anteisoheptadecanoyl-CoA | cytosol | 2.3.1.180 | Brachyspira_aalborgi_513A__.RAST.CDS.1969 | -
2-methylbutanoyl-CoA[acyl-carrier-protein] transferase | 2-methylbutanoyl-CoA(4-) + acyl carrier protein ⇌ 2-methylbutanoyl-ACP,2-methylbutyryl-ACP + CoA | cytosol | 2.3.1.180 | Brachyspira_aalborgi_513A__.RAST.CDS.1969 | -
12-methyl-tetra-decanoyl-ACP[acyl-carrier-protein] transferase | 12-methyl-tetra-decanoyl-ACP + CoA ⇌ acyl carrier protein + fa4coa,Anteiso-C15:0 CoA Anteisopentadecanoyl-CoA | cytosol | 2.3.1.180 | Brachyspira_aalborgi_513A__.RAST.CDS.1969 | -
2-methylpropionyl-CoA[acyl-carrier-protein] transferase | acyl carrier protein + isobutyryl-CoA(4-) ⇌ 2-methylpropionyl-ACP,isobutyryl-ACP + CoA | cytosol | 2.3.1.180 | Brachyspira_aalborgi_513A__.RAST.CDS.1969 | -
14-methyl-pentadecanoyl-ACP[acyl-carrier-protein] transferase | 14-methyl-pentadecanoyl-ACP + CoA ⇌ acyl carrier protein + fa6coa,Iso-C16:0 CoA Isohexadecanoyl-CoA | cytosol | 2.3.1.180 | Brachyspira_aalborgi_513A__.RAST.CDS.1969 | -
15-methyl-hexa-decanoyl-ACP[acyl-carrier-protein] transferase | 15-methyl-hexa-decanoyl-ACP + CoA ⇌ acyl carrier protein + fa11coa, Iso-C17:0 CoA Isoheptadecanoyl-CoA | cytosol | 2.3.1.180 | Brachyspira_aalborgi_513A__.RAST.CDS.1969 | -
13-methyl-tetra-decanoyl-ACP[acyl-carrier-protein] transferase | 13-methyl-tetra-decanoyl-ACP + CoA ⇌ acyl carrier protein + fa3coa,Iso-C15:0 CoA Isopentadecanoyl-CoA | cytosol | 2.3.1.180 | Brachyspira_aalborgi_513A__.RAST.CDS.1969 | -
12-methyl-tridecanoyl-ACP[acyl-carrier-protein] transferase | 12-methyl-tridecanoyl-ACP + CoA ⇌ acyl carrier protein + fa1coa,Iso-C14:0 CoA Isotetradecanoyl-CoA | cytosol | 2.3.1.180 | Brachyspira_aalborgi_513A__.RAST.CDS.1969 | -
3-methylbutanoyl-CoA[acyl-carrier-protein] transferase | acyl carrier protein + Isovaleryl-CoA ⇌ 3-methylbutanoyl-ACP,isovaleryl-ACP + CoA | cytosol | 2.3.1.180 | Brachyspira_aalborgi_513A__.RAST.CDS.1969 | -
hexadecanoyl-ACP[acyl-carrier-protein] transferase | CoA + Palmitoyl-ACP (n-C16:0ACP) ⇌ acyl carrier protein + Palmitoyl-CoA (n-C16:0CoA) | cytosol | 2.3.1.180 | Brachyspira_aalborgi_513A__.RAST.CDS.1969 | -
stearyl-ACP[acyl-carrier-protein] transferase | CoA + Octadecanoyl-ACP (n-C18:0ACP) ⇌ acyl carrier protein + Stearoyl-CoA (n-C18:0CoA) | cytosol | 2.3.1.180 | Brachyspira_aalborgi_513A__.RAST.CDS.1969 | -
tetradecanoyl-ACP[acyl-carrier-protein] transferase | CoA + Myristoyl-ACP (n-C14:0ACP) ⇌ acyl carrier protein + Tetradecanoyl-CoA (n-C14:0CoA) | cytosol | 2.3.1.180 | Brachyspira_aalborgi_513A__.RAST.CDS.1969 | -
myristoyl-1-acylglycerol-3-phosphate O-acyltransferase | 1-tetradecanoyl-sn-glycerol 3-phosphate + Tetradecanoyl-CoA (n-C14:0CoA) → CoA + 1,2-ditetradecanoyl-sn-glycerol 3-phosphate | cytosol | 2.3.1.51 | Brachyspira_aalborgi_513A__.RAST.CDS.585 | -
CDP-diacylglycerol synthetase (n-C14:0) | CTP + H+ + 1,2-ditetradecanoyl-sn-glycerol 3-phosphate → CDP-1,2-ditetradecanoylglycerol + Diphosphate | cytosol | 2.7.7.41 | Brachyspira_aalborgi_513A__.RAST.CDS.77 | -
Phosphatidylglycerol synthase (n-C14:0) | CDP-1,2-ditetradecanoylglycerol + Glycerol 3-phosphate → CMP + H+ + Phosphatidylglycerophosphate (ditetradecanoyl, n-C14:0) | cytosol | 2.7.8.5 | Brachyspira_aalborgi_513A__.RAST.CDS.2235 or Brachyspira_aalborgi_513A__.RAST.CDS.818 | -
stearoyl-1-acylglycerol-3-phosphate O-acyltransferase | 1-octadecanoyl-sn-glycerol 3-phosphate + Stearoyl-CoA (n-C18:0CoA) → CoA + 1,2-dioctadecanoyl-sn-glycerol 3-phosphate | cytosol | 2.3.1.51 | Brachyspira_aalborgi_513A__.RAST.CDS.585 | -
CDP-diacylglycerol synthetase (n-C18:0) | CTP + H+ + 1,2-dioctadecanoyl-sn-glycerol 3-phosphate → CDP-1,2-dioctadecanoylglycerol + Diphosphate | cytosol | 2.7.7.41 | Brachyspira_aalborgi_513A__.RAST.CDS.77 | -
Phosphatidylglycerol synthase (n-C18:0) | CDP-1,2-dioctadecanoylglycerol + Glycerol 3-phosphate → CMP + H+ + Phosphatidylglycerophosphate (dioctadecanoyl, n-C18:0) | cytosol | 2.7.8.5 | Brachyspira_aalborgi_513A__.RAST.CDS.818 or Brachyspira_aalborgi_513A__.RAST.CDS.2235 | -
phosphatidylglycerol phosphate phosphatase (n-C18:0) | H2O + Phosphatidylglycerophosphate (dioctadecanoyl, n-C18:0) → Phosphatidylglycerol (dioctadecanoyl, n-C18:0) + phosphate | cytosol | 3.1.3.27 | - | -
stearoyl-cardiolipin synthase | 2 Phosphatidylglycerol (dioctadecanoyl, n-C18:0) ⇌ cardiolipin (tetraoctadecanoyl, n-C18:0) + Glycerol | cytosol | 2.7.8.- | Brachyspira_aalborgi_513A__.RAST.CDS.1595 | -
myristoyl-cardiolipin synthase | 2 Phosphatidylglycerol (ditetradecanoyl, n-C14:0) ⇌ cardiolipin (tetratetradecanoyl, n-C14:0) + Glycerol | cytosol | 2.7.8.- | Brachyspira_aalborgi_513A__.RAST.CDS.1595 | -
palmitoyl-cardiolipin synthase | 2 Phosphatidylglycerol (dihexadecanoyl, n-C16:0) ⇌ cardiolipin (tetrahexadecanoyl, n-C16:0) + Glycerol | cytosol | 2.7.8.- | Brachyspira_aalborgi_513A__.RAST.CDS.1595 | -
anteisopentadecanoyl-cardiolipin synthase | 2 Phosphatidylglycerol (12-methyl-tetradecanoyl, anteiso-C15) ⇌ cardiolipin (12-methyl-tetradecanoyl, anteiso-C15) + Glycerol | cytosol | 2.7.8.- | Brachyspira_aalborgi_513A__.RAST.CDS.1595 | -
anteisoheptadecanoyl-cardiolipin synthase | 2 Phosphatidylglycerol (14-methyl-hexadecanoyl, anteiso-C17) ⇌ cardiolipin (14-methyl-hexadecanoyl, anteiso-C17) + Glycerol | cytosol | 2.7.8.- | Brachyspira_aalborgi_513A__.RAST.CDS.1595 | -
isotetradecanoyl-cardiolipin synthase | 2 Phosphatidylglycerol (12-methyltridecanoyl, iso-C14) ⇌ cardiolipin (12-methyl-tridecanoyl, iso-C14) + Glycerol | cytosol | 2.7.8.- | Brachyspira_aalborgi_513A__.RAST.CDS.1595 | -
isopentadecanoyl-cardiolipin synthase | 2 Phosphatidylglycerol (13-methyltetradecanoyl, iso-C15) ⇌ cardiolipin (13-methyl-tetradecanoyl, iso-C15) + Glycerol | cytosol | 2.7.8.- | Brachyspira_aalborgi_513A__.RAST.CDS.1595 | -
isohexadecanoyl-cardiolipin synthase | 2 Phosphatidylglycerol (14-methylpentadecanoyl, iso-C16) ⇌ cardiolipin (14-methyl-pentadecanoyl, iso-C16) + Glycerol | cytosol | 2.7.8.- | Brachyspira_aalborgi_513A__.RAST.CDS.1595 | -
isoheptadecanoyl-cardiolipin synthase | 2 Phosphatidylglycerol (15-methyl-hexadecanoyl, iso-C17) ⇌ cardiolipin (15-methyl-hexadecanoyl, iso-C17) + Glycerol | cytosol | 2.7.8.- | Brachyspira_aalborgi_513A__.RAST.CDS.1595 | -
Glycerol dehydrogenase | Glycerol + NAD+ → glycerone + H+ + NADH | cytosol | 1.1.1.6 | Brachyspira_aalborgi_513A__.RAST.CDS.400 | -
Glycerol Kinase | ATP + Glycerol → ADP + Glycerol 3-phosphate + H+ | cytosol | 2.7.1.30 | Brachyspira_aalborgi_513A__.RAST.CDS.1927 | -
glycerol-3-phosphate acyltransferase (C12:0) | Dodecanoyl-ACP (n-C12:0ACP) + Glycerol 3-phosphate → 1-acyl-sn-glycerol 3-phosphate(2-) + acyl carrier protein | cytosol | 2.3.1.15 | Brachyspira_aalborgi_513A__.RAST.CDS.1597 and Brachyspira_aalborgi_513A__.RAST.CDS.1151 | -
1-tetradecanoyl-sn-glycerol 3-phosphate O-acyltransferase (n-C12:0) | 1-acyl-sn-glycerol 3-phosphate(2-) + Dodecanoyl-ACP (n-C12:0ACP) → acyl carrier protein + 1,2-didodecanoyl-sn-glycerol 3-phosphate | cytosol | 2.3.1.51 | Brachyspira_aalborgi_513A__.RAST.CDS.585 | -
CDP-diacylglycerol synthetase (n-C12:0) | CTP + H+ + 1,2-didodecanoyl-sn-glycerol 3-phosphate → CDP-1,2-didodecanoylglycerol + Diphosphate | cytosol | 2.7.7.41 | Brachyspira_aalborgi_513A__.RAST.CDS.77 | -
Phosphatidylglycerol synthase (n-C12:0) | CDP-1,2-didodecanoylglycerol + Glycerol 3-phosphate → CMP + H+ + Phosphatidylglycerophosphate (didodecanoyl, n-C12:0) | cytosol | 2.7.8.5 | Brachyspira_aalborgi_513A__.RAST.CDS.818 or Brachyspira_aalborgi_513A__.RAST.CDS.2235 | -
Lysophospholipase L1 (2-acylglycerophosphotidate, n-C12:0) | 1-acyl-sn-glycerol 3-phosphate(2-) + H2O → laurate + Glycerol 3-phosphate + H+ | cytosol | 3.1.1.5 | Brachyspira_aalborgi_513A__.RAST.CDS.570 | -
glycerol-3-phosphate acyltransferase (C14:0) | Glycerol 3-phosphate + Myristoyl-ACP (n-C14:0ACP) → 1-tetradecanoyl-sn-glycerol 3-phosphate + acyl carrier protein | cytosol | 2.3.1.15 | Brachyspira_aalborgi_513A__.RAST.CDS.1151 and Brachyspira_aalborgi_513A__.RAST.CDS.1597 | -
1-tetradecanoyl-sn-glycerol 3-phosphate O-acyltransferase (n-C14:0) | 1-tetradecanoyl-sn-glycerol 3-phosphate + Myristoyl-ACP (n-C14:0ACP) → acyl carrier protein + 1,2-ditetradecanoyl-sn-glycerol 3-phosphate | cytosol | 2.3.1.51 | Brachyspira_aalborgi_513A__.RAST.CDS.585 | -
Lysophospholipase L1 (2-acylglycerophosphotidate, n-C14:0) | 1-tetradecanoyl-sn-glycerol 3-phosphate + H2O → Glycerol 3-phosphate + H+ + tetradecanoate (n-C14:0) | cytosol | 3.1.1.5 | Brachyspira_aalborgi_513A__.RAST.CDS.570 | -
glycerol-3-phosphate acyltransferase (C14:1) | Glycerol 3-phosphate + cis-tetradec-7-enoyl-[acyl-carrier protein] (n-C14:1) → 1-tetradec-7-enoyl-sn-glycerol 3-phosphate + acyl carrier protein | cytosol | 2.3.1.15 | Brachyspira_aalborgi_513A__.RAST.CDS.1151 and Brachyspira_aalborgi_513A__.RAST.CDS.1597 | -
1-tetradec-7-enoyl-sn-glycerol 3-phosphate O-acyltransferase (n-C14:1) | 1-tetradec-7-enoyl-sn-glycerol 3-phosphate + cis-tetradec-7-enoyl-[acyl-carrier protein] (n-C14:1) → acyl carrier protein + 1,2-ditetradec-7-enoyl-sn-glycerol 3-phosphate | cytosol | 2.3.1.51 | Brachyspira_aalborgi_513A__.RAST.CDS.585 | -
CDP-diacylglycerol synthetase (n-C14:1) | CTP + H+ + 1,2-ditetradec-7-enoyl-sn-glycerol 3-phosphate → CDP-1,2-ditetradec-7-enoylglycerol + Diphosphate | cytosol | 2.7.7.41 | Brachyspira_aalborgi_513A__.RAST.CDS.77 | -
Phosphatidylglycerol synthase (n-C14:1) | CDP-1,2-ditetradec-7-enoylglycerol + Glycerol 3-phosphate → CMP + H+ + Phosphatidylglycerophosphate (ditetradec-7-enoyl, n-C14:1) | cytosol | 2.7.8.5 | Brachyspira_aalborgi_513A__.RAST.CDS.818 or Brachyspira_aalborgi_513A__.RAST.CDS.2235 | -
Lysophospholipase L1 (2-acylglycerophosphotidate, n-C14:1) | 1-tetradec-7-enoyl-sn-glycerol 3-phosphate + H2O → Glycerol 3-phosphate + H+ + tetradecenoate (n-C14:1) | cytosol | 3.1.1.5 | Brachyspira_aalborgi_513A__.RAST.CDS.570 | -
glycerol-3-phosphate acyltransferase (C16:0) | Glycerol 3-phosphate + Palmitoyl-ACP (n-C16:0ACP) → 1-hexadecanoyl-sn-glycerol 3-phosphate + acyl carrier protein | cytosol | 2.3.1.15 | Brachyspira_aalborgi_513A__.RAST.CDS.1151 and Brachyspira_aalborgi_513A__.RAST.CDS.1597 | -
palmitoyl-1-acylglycerol-3-phosphate O-acyltransferase | 1-hexadecanoyl-sn-glycerol 3-phosphate + Palmitoyl-CoA (n-C16:0CoA) → CoA + 1,2-dihexadecanoyl-sn-glycerol 3-phosphate | cytosol | 2.3.1.51 | Brachyspira_aalborgi_513A__.RAST.CDS.585 | -
CDP-diacylglycerol synthetase (n-C16:0) | CTP + H+ + 1,2-dihexadecanoyl-sn-glycerol 3-phosphate → CDP-1,2-dihexadecanoylglycerol + Diphosphate | cytosol | 2.7.7.41 | Brachyspira_aalborgi_513A__.RAST.CDS.77 | -
Phosphatidylglycerol synthase (n-C16:0) | CDP-1,2-dihexadecanoylglycerol + Glycerol 3-phosphate → CMP + H+ + Phosphatidylglycerophosphate (dihexadecanoyl, n-C16:0) | cytosol | 2.7.8.5 | Brachyspira_aalborgi_513A__.RAST.CDS.818 or Brachyspira_aalborgi_513A__.RAST.CDS.2235 | -
1-hexadecanoyl-sn-glycerol 3-phosphate O-acyltransferase (n-C16:0) | 1-hexadecanoyl-sn-glycerol 3-phosphate + Palmitoyl-ACP (n-C16:0ACP) → acyl carrier protein + 1,2-dihexadecanoyl-sn-glycerol 3-phosphate | cytosol | 2.3.1.51 | Brachyspira_aalborgi_513A__.RAST.CDS.585 | -
Lysophospholipase L1 (2-acylglycerophosphotidate, n-C16:0) | 1-hexadecanoyl-sn-glycerol 3-phosphate + H2O → Glycerol 3-phosphate + H+ + Hexadecanoate (n-C16:0) | cytosol | 3.1.1.5 | Brachyspira_aalborgi_513A__.RAST.CDS.570 | -
glycerol-3-phosphate acyltransferase (C16:1) | Glycerol 3-phosphate + cis-hexadec-9-enoyl-[acyl-carrier protein] (n-C16:1) → 1-hexadec-9-enoyl-sn-glycerol 3-phosphate + acyl carrier protein | cytosol | 2.3.1.15 | Brachyspira_aalborgi_513A__.RAST.CDS.1597 and Brachyspira_aalborgi_513A__.RAST.CDS.1151 | -
1-hexadec-7-enoyl-sn-glycerol 3-phosphate O-acyltransferase (n-C16:1) | 1-hexadec-9-enoyl-sn-glycerol 3-phosphate + cis-hexadec-9-enoyl-[acyl-carrier protein] (n-C16:1) → acyl carrier protein + 1,2-dihexadec-9-enoyl-sn-glycerol 3-phosphate | cytosol | 2.3.1.51 | Brachyspira_aalborgi_513A__.RAST.CDS.585 | -
CDP-diacylglycerol synthetase (n-C16:1) | CTP + H+ + 1,2-dihexadec-9-enoyl-sn-glycerol 3-phosphate → CDP-1,2-dihexadec-9-enoylglycerol + Diphosphate | cytosol | 2.7.7.41 | Brachyspira_aalborgi_513A__.RAST.CDS.77 | -
Phosphatidylglycerol synthase (n-C16:1) | CDP-1,2-dihexadec-9-enoylglycerol + Glycerol 3-phosphate → CMP + H+ + Phosphatidylglycerophosphate (dihexadec-9-enoyl, n-C16:1) | cytosol | 2.7.8.5 | Brachyspira_aalborgi_513A__.RAST.CDS.818 or Brachyspira_aalborgi_513A__.RAST.CDS.2235 | -
Lysophospholipase L1 (2-acylglycerophosphotidate, n-C16:1) | 1-hexadec-9-enoyl-sn-glycerol 3-phosphate + H2O → Glycerol 3-phosphate + H+ + Hexadecenoate (n-C16:1) | cytosol | 3.1.1.5 | Brachyspira_aalborgi_513A__.RAST.CDS.570 | -
glycerol-3-phosphate acyltransferase (C18:0) | Glycerol 3-phosphate + Octadecanoyl-ACP (n-C18:0ACP) → 1-octadecanoyl-sn-glycerol 3-phosphate + acyl carrier protein | cytosol | 2.3.1.15 | Brachyspira_aalborgi_513A__.RAST.CDS.1597 and Brachyspira_aalborgi_513A__.RAST.CDS.1151 | -
1-octadecanoyl-sn-glycerol 3-phosphate O-acyltransferase (n-C18:0) | 1-octadecanoyl-sn-glycerol 3-phosphate + Octadecanoyl-ACP (n-C18:0ACP) → acyl carrier protein + 1,2-dioctadecanoyl-sn-glycerol 3-phosphate | cytosol | 2.3.1.51 | Brachyspira_aalborgi_513A__.RAST.CDS.585 | -
Lysophospholipase L1 (2-acylglycerophosphotidate, n-C18:0) | 1-octadecanoyl-sn-glycerol 3-phosphate + H2O → Glycerol 3-phosphate + H+ + octadecanoate (n-C18:0) | cytosol | 3.1.1.5 | Brachyspira_aalborgi_513A__.RAST.CDS.570 | -
glycerol-3-phosphate acyltransferase (C18:1) | Glycerol 3-phosphate + cis-octadec-11-enoyl-[acyl-carrier protein] (n-C18:1) → 1-octadec-11-enoyl-sn-glycerol 3-phosphate + acyl carrier protein | cytosol | 2.3.1.15 | Brachyspira_aalborgi_513A__.RAST.CDS.1597 and Brachyspira_aalborgi_513A__.RAST.CDS.1151 | -
1-octadec-7-enoyl-sn-glycerol 3-phosphate O-acyltransferase (n-C18:1) | 1-octadec-11-enoyl-sn-glycerol 3-phosphate + cis-octadec-11-enoyl-[acyl-carrier protein] (n-C18:1) → acyl carrier protein + 1,2-dioctadec-11-enoyl-sn-glycerol 3-phosphate | cytosol | 2.3.1.51 | Brachyspira_aalborgi_513A__.RAST.CDS.585 | -
CDP-diacylglycerol synthetase (n-C18:1) | CTP + H+ + 1,2-dioctadec-11-enoyl-sn-glycerol 3-phosphate → CDP-1,2-dioctadec-11-enoylglycerol + Diphosphate | cytosol | 2.7.7.41 | Brachyspira_aalborgi_513A__.RAST.CDS.77 | -
Phosphatidylglycerol synthase (n-C18:1) | CDP-1,2-dioctadec-11-enoylglycerol + Glycerol 3-phosphate → CMP + H+ + Phosphatidylglycerophosphate (dioctadec-11-enoyl, n-C18:1) | cytosol | 2.7.8.5 | Brachyspira_aalborgi_513A__.RAST.CDS.2235 or Brachyspira_aalborgi_513A__.RAST.CDS.818 | -
Lysophospholipase L1 (2-acylglycerophosphotidate, n-C18:1) | 1-octadec-11-enoyl-sn-glycerol 3-phosphate + H2O → Glycerol 3-phosphate + H+ + octadecenoate (n-C18:1) | cytosol | 3.1.1.5 | Brachyspira_aalborgi_513A__.RAST.CDS.570 | -
anteisopentadecanoyl-glycerol-3-phosphate O-acyltransferase | fa4coa,Anteiso-C15:0 CoA Anteisopentadecanoyl-CoA + Glycerol 3-phosphate + H+ → 1-anteisopentadecanoyl-sn-glycerol 3-phosphate (12-methyl-tetradecanoyl, anteiso-C15) + CoA | cytosol | 2.3.1.15 | Brachyspira_aalborgi_513A__.RAST.CDS.1151 and Brachyspira_aalborgi_513A__.RAST.CDS.1597 | -
anteisopentadecanoyl-1-acylglycerol-3-phosphate O-acyltransferase | 1-anteisopentadecanoyl-sn-glycerol 3-phosphate (12-methyl-tetradecanoyl, anteiso-C15) + fa4coa,Anteiso-C15:0 CoA Anteisopentadecanoyl-CoA → CoA + H+ + 1,2-dianteisopentadecanoyl-sn-glycerol 3-phosphate (12-methyl-tetradecanoyl, anteiso-C15) | cytosol | 2.3.1.51 | Brachyspira_aalborgi_513A__.RAST.CDS.585 | -
anteisopentadecanoyl-phosphatidate cytidylyltransferase | CTP + H+ + 1,2-dianteisopentadecanoyl-sn-glycerol 3-phosphate (12-methyl-tetradecanoyl, anteiso-C15) → CDP-1,2-dianteisopentadecanoylglycerol (12-methyl-tetradecanoyl, anteiso-C15) + Diphosphate | cytosol | 2.7.7.41 | Brachyspira_aalborgi_513A__.RAST.CDS.77 | -
anteisopentadecanoyl-CDPdiacylglycerolsn-glycerol-3-phosphate 3-phosphatidyltransferase | CDP-1,2-dianteisopentadecanoylglycerol (12-methyl-tetradecanoyl, anteiso-C15) + Glycerol 3-phosphate → CMP + H+ + Phosphatidylglycerophosphate (12-methyl-tetradecanoyl, anteiso-C15) | cytosol | 2.7.8.5 | Brachyspira_aalborgi_513A__.RAST.CDS.818 or Brachyspira_aalborgi_513A__.RAST.CDS.2235 | -
anteisoheptadecanoyl-glycerol-3-phosphate O-acyltransferase | fa12coa,Anteiso-C17:0 CoA Anteisoheptadecanoyl-CoA + Glycerol 3-phosphate → 1-anteisoheptadecanoyl-sn-glycerol 3-phosphate (14-methyl-hexadecanoyl, anteiso-C17) + CoA | cytosol | 2.3.1.15 | Brachyspira_aalborgi_513A__.RAST.CDS.1597 and Brachyspira_aalborgi_513A__.RAST.CDS.1151 | -
anteisoheptadecanoyl-1-acylglycerol-3-phosphate O-acyltransferase | 1-anteisoheptadecanoyl-sn-glycerol 3-phosphate (14-methyl-hexadecanoyl, anteiso-C17) + fa12coa,Anteiso-C17:0 CoA Anteisoheptadecanoyl-CoA → CoA + 1,2-dianteisoheptadecanoyl-sn-glycerol 3-phosphate (14-methyl-hexadecanoyl, anteiso-C17) | cytosol | 2.3.1.51 | Brachyspira_aalborgi_513A__.RAST.CDS.585 | -
anteisoheptadecanoyl-phosphatidate cytidylyltransferase | CTP + H+ + 1,2-dianteisoheptadecanoyl-sn-glycerol 3-phosphate (14-methyl-hexadecanoyl, anteiso-C17) → CDP-1,2-dianteisoheptadecanoylglycerol (14-methyl-hexadecanoyl, anteiso-C17) + Diphosphate | cytosol | 2.7.7.41 | Brachyspira_aalborgi_513A__.RAST.CDS.77 | -
anteisoheptadecanoyl-CDPdiacylglycerolsn-glycerol-3-phosphate 3-phosphatidyltransferase | CDP-1,2-dianteisoheptadecanoylglycerol (14-methyl-hexadecanoyl, anteiso-C17) + Glycerol 3-phosphate → CMP + H+ + Phosphatidylglycerophosphate (14-methyl-hexadecanoyl, anteiso-C17) | cytosol | 2.7.8.5 | Brachyspira_aalborgi_513A__.RAST.CDS.818 or Brachyspira_aalborgi_513A__.RAST.CDS.2235 | -
anteisoheptadecanoyl-Phosphatidylglycerophosphate phosphohydrolase | H2O + Phosphatidylglycerophosphate (14-methyl-hexadecanoyl, anteiso-C17) → Phosphatidylglycerol (14-methyl-hexadecanoyl, anteiso-C17) + phosphate | cytosol | 3.1.3.27 | - | -
anteisoheptadecanoyl-CDPdiacylglycerol-serine O-phosphatidyltransferase | CDP-1,2-dianteisoheptadecanoylglycerol (14-methyl-hexadecanoyl, anteiso-C17) + L-serine → CMP + H+ + Phosphatidylserine (14-methyl-hexadecanoyl, anteiso-C17) | cytosol | 2.7.8.8 | - | -
anteisoheptadecanoyl-phosphatidylserine decarboxylase | H+ + Phosphatidylserine (14-methyl-hexadecanoyl, anteiso-C17) → CO2 + Phosphatidylethanolamine (14-methyl-hexadecanoyl, anteiso-C17) | cytosol | 4.1.1.65 | - | -
isotetradecanoyl-glycerol-3-phosphate O-acyltransferase | Glycerol 3-phosphate + H+ + fa1coa,Iso-C14:0 CoA Isotetradecanoyl-CoA → 1-isotetradecanoyl-sn-glycerol 3-phosphate (12-methyl-tridecanoyl, iso-C14) + CoA | cytosol | 2.3.1.15 | Brachyspira_aalborgi_513A__.RAST.CDS.1597 and Brachyspira_aalborgi_513A__.RAST.CDS.1151 | -
isotetradecanoyl-1-acylglycerol-3-phosphate O-acyltransferase | 1-isotetradecanoyl-sn-glycerol 3-phosphate (12-methyl-tridecanoyl, iso-C14) + fa1coa,Iso-C14:0 CoA Isotetradecanoyl-CoA → CoA + H+ + 1,2-diisotetradecanoyl-sn-glycerol 3-phosphate (12-methyl-tridecanoyl, iso-C14) | cytosol | 2.3.1.51 | Brachyspira_aalborgi_513A__.RAST.CDS.585 | -
isotetradecanoyl-phosphatidate cytidylyltransferase | CTP + H+ + 1,2-diisotetradecanoyl-sn-glycerol 3-phosphate (12-methyl-tridecanoyl, iso-C14) → CDP-1,2-diisotetradecanoylglycerol (12-methyl-tridecanoyl, iso-C14) + Diphosphate | cytosol | 2.7.7.41 | Brachyspira_aalborgi_513A__.RAST.CDS.77 | -
isotetradecanoyl-CDPdiacylglycerolsn-glycerol-3-phosphate 3-phosphatidyltransferase | CDP-1,2-diisotetradecanoylglycerol (12-methyl-tridecanoyl, iso-C14) + Glycerol 3-phosphate → CMP + H+ + Phosphatidylglycerophosphate (12-methyltridecanoyl, iso-C14) | cytosol | 2.7.8.5 | Brachyspira_aalborgi_513A__.RAST.CDS.2235 or Brachyspira_aalborgi_513A__.RAST.CDS.818 | -
isopentadecanoyl-glycerol-3-phosphate O-acyltransferase | Glycerol 3-phosphate + H+ + fa3coa,Iso-C15:0 CoA Isopentadecanoyl-CoA → 1-isopentadecanoyl-sn-glycerol 3-phosphate (13-methyl-tetradecanoyl, iso-C15) + CoA | cytosol | 2.3.1.15 | Brachyspira_aalborgi_513A__.RAST.CDS.1597 and Brachyspira_aalborgi_513A__.RAST.CDS.1151 | -
isopentadecanoyl-1-acylglycerol-3-phosphate O-acyltransferase | 1-isopentadecanoyl-sn-glycerol 3-phosphate (13-methyl-tetradecanoyl, iso-C15) + fa3coa,Iso-C15:0 CoA Isopentadecanoyl-CoA → CoA + H+ + 1,2-diisopentadecanoyl-sn-glycerol 3-phosphate (13-methyl-tetradecanoyl, iso-C15) | cytosol | 2.3.1.51 | Brachyspira_aalborgi_513A__.RAST.CDS.585 | -
isopentadecanoyl-phosphatidate cytidylyltransferase | CTP + H+ + 1,2-diisopentadecanoyl-sn-glycerol 3-phosphate (13-methyl-tetradecanoyl, iso-C15) → CDP-1,2-diisopentadecanoylglycerol (13-methyl-tetradecanoyl, iso-C15) + Diphosphate | cytosol | 2.7.7.41 | Brachyspira_aalborgi_513A__.RAST.CDS.77 | -
isopentadecanoyl-CDPdiacylglycerolsn-glycerol-3-phosphate 3-phosphatidyltransferase | CDP-1,2-diisopentadecanoylglycerol (13-methyl-tetradecanoyl, iso-C15) + Glycerol 3-phosphate → CMP + H+ + Phosphatidylglycerophosphate (13-methyltetradecanoyl, iso-C15) | cytosol | 2.7.8.5 | Brachyspira_aalborgi_513A__.RAST.CDS.2235 or Brachyspira_aalborgi_513A__.RAST.CDS.818 | -
isohexadecanoyl-glycerol-3-phosphate O-acyltransferase | Glycerol 3-phosphate + H+ + fa6coa,Iso-C16:0 CoA Isohexadecanoyl-CoA → 1-isohexadecanoyl-sn-glycerol 3-phosphate (14-methyl-pentadecanoyl, iso-C16) + CoA | cytosol | 2.3.1.15 | Brachyspira_aalborgi_513A__.RAST.CDS.1597 and Brachyspira_aalborgi_513A__.RAST.CDS.1151 | -
isohexadecanoyl-1-acylglycerol-3-phosphate O-acyltransferase | 1-isohexadecanoyl-sn-glycerol 3-phosphate (14-methyl-pentadecanoyl, iso-C16) + fa6coa,Iso-C16:0 CoA Isohexadecanoyl-CoA → CoA + H+ + 1,2-diisohexadecanoyl-sn-glycerol 3-phosphate (14-methyl-pentadecanoyl, iso-C16) | cytosol | 2.3.1.51 | Brachyspira_aalborgi_513A__.RAST.CDS.585 | -
isohexadecanoyl-phosphatidate cytidylyltransferase | CTP + H+ + 1,2-diisohexadecanoyl-sn-glycerol 3-phosphate (14-methyl-pentadecanoyl, iso-C16) → CDP-1,2-diisohexadecanoylglycerol (14-methyl-pentadecanoyl, iso-C16) + Diphosphate | cytosol | 2.7.7.41 | Brachyspira_aalborgi_513A__.RAST.CDS.77 | -
isohexadecanoyl-CDPdiacylglycerolsn-glycerol-3-phosphate 3-phosphatidyltransferase | CDP-1,2-diisohexadecanoylglycerol (14-methyl-pentadecanoyl, iso-C16) + Glycerol 3-phosphate → CMP + H+ + Phosphatidylglycerophosphate (14-methylpentadecanoyl, iso-C16) | cytosol | 2.7.8.5 | Brachyspira_aalborgi_513A__.RAST.CDS.2235 or Brachyspira_aalborgi_513A__.RAST.CDS.818 | -
isoheptadecanoyl-glycerol-3-phosphate O-acyltransferase | Glycerol 3-phosphate + fa11coa, Iso-C17:0 CoA Isoheptadecanoyl-CoA → 1-isoheptadecanoyl-sn-glycerol 3-phosphate (15-methyl-hexadecanoyl, iso-C17) + CoA | cytosol | 2.3.1.15 | Brachyspira_aalborgi_513A__.RAST.CDS.1597 and Brachyspira_aalborgi_513A__.RAST.CDS.1151 | -
isoheptadecanoyl-1-acylglycerol-3-phosphate O-acyltransferase | 1-isoheptadecanoyl-sn-glycerol 3-phosphate (15-methyl-hexadecanoyl, iso-C17) + fa11coa, Iso-C17:0 CoA Isoheptadecanoyl-CoA → CoA + 1,2-diisoheptadecanoyl-sn-glycerol 3-phosphate (15-methyl-hexadecanoyl, iso-C17) | cytosol | 2.3.1.51 | Brachyspira_aalborgi_513A__.RAST.CDS.585 | -
isoheptadecanoyl-phosphatidate cytidylyltransferase | CTP + H+ + 1,2-diisoheptadecanoyl-sn-glycerol 3-phosphate (15-methyl-hexadecanoyl, iso-C17) → CDP-1,2-diisoheptadecanoylglycerol (15-methyl-hexadecanoyl, iso-C17) + Diphosphate | cytosol | 2.7.7.41 | Brachyspira_aalborgi_513A__.RAST.CDS.77 | -
isoheptadecanoyl-CDPdiacylglycerolsn-glycerol-3-phosphate 3-phosphatidyltransferase | CDP-1,2-diisoheptadecanoylglycerol (15-methyl-hexadecanoyl, iso-C17) + Glycerol 3-phosphate → CMP + H+ + Phosphatidylglycerophosphate (15-methyl-hexadecanoyl, iso-C17) | cytosol | 2.7.8.5 | Brachyspira_aalborgi_513A__.RAST.CDS.2235 or Brachyspira_aalborgi_513A__.RAST.CDS.818 | -
isoheptadecanoyl-Phosphatidylglycerophosphate phosphohydrolase | H2O + Phosphatidylglycerophosphate (15-methyl-hexadecanoyl, iso-C17) → Phosphatidylglycerol (15-methyl-hexadecanoyl, iso-C17) + phosphate | cytosol | 3.1.3.27 | - | -
isoheptadecanoyl-CDPdiacylglycerol-serine O-phosphatidyltransferase | CDP-1,2-diisoheptadecanoylglycerol (15-methyl-hexadecanoyl, iso-C17) + L-serine → CMP + H+ + Phosphatidylserine (15-methyl-hexadecanoyl, iso-C17) | cytosol | 2.7.8.8 | - | -
isoheptadecanoyl-phosphatidylserine decarboxylase | H+ + Phosphatidylserine (15-methyl-hexadecanoyl, iso-C17) → CO2 + Phosphatidylethanolamine (15-methyl-hexadecanoyl, iso-C17) | cytosol | 4.1.1.65 | - | -
glycerol-3-phosphate cytidylyltransferase | CTP + Glycerol 3-phosphate + H+ → CDPglycerol + Diphosphate | cytosol | 2.7.7.39 | Brachyspira_aalborgi_513A__.RAST.CDS.495 | -
Glycerol-3-Phosphate Dehydrogenase (NAD) | Glycerol 3-phosphate + NAD+ ⇌ Dihydroxyacetone phosphate + H+ + NADH | cytosol | 1.1.1.94 | Brachyspira_aalborgi_513A__.RAST.CDS.2153 | -
glycerol-3-phosphate dehydrogenase (NADP) | Glycerol 3-phosphate + NADP+ → Dihydroxyacetone phosphate + H+ + NADPH | cytosol | 1.1.1.94 | Brachyspira_aalborgi_513A__.RAST.CDS.2153 | -
Phosphatidylserine syntase (n-C18:0) | CDP-1,2-dioctadecanoylglycerol + L-serine → CMP + H+ + phosphatidylserine (dioctadecanoyl, n-C18:0) | cytosol | 2.7.8.8 | - | -
Phosphatidylserine decarboxylase (n-C18:0) | H+ + phosphatidylserine (dioctadecanoyl, n-C18:0) → CO2 + phosphatidylethanolamine (dioctadecanoyl, n-C18:0) | cytosol | 4.1.1.65 | - | -
apolipoprotein N acyl transferase | Acetyl-CoA + H2O + 2,3,4,5-Tetrahydrodipicolinate ⇌ N Acetyl L 2 amino 6 oxopimelate + CoA | cytosol | 2.3.1.- | Brachyspira_aalborgi_513A__.RAST.CDS.2218 | -
Lysophospholipase L1 (2-acylglycerophosphoethanolamine, n-C12:0) | 1-Acyl-sn-glycero-3-phosphoethanolamine (n-C12:0) + H2O → laurate + sn-Glycero-3-phosphoethanolamine + H+ | cytosol | 3.1.1.5 | Brachyspira_aalborgi_513A__.RAST.CDS.570 | -
Lysophospholipase L1 (2-acylglycerophosphoethanolamine, n-C14:0) | 1-Acyl-sn-glycero-3-phosphoethanolamine (n-C14:0) + H2O → sn-Glycero-3-phosphoethanolamine + H+ + tetradecanoate (n-C14:0) | cytosol | 3.1.1.5 | Brachyspira_aalborgi_513A__.RAST.CDS.570 | -
Lysophospholipase L1 (2-acylglycerophosphoethanolamine, n-C14:1) | 1-Acyl-sn-glycero-3-phosphoethanolamine (n-C14:1) + H2O → sn-Glycero-3-phosphoethanolamine + H+ + tetradecenoate (n-C14:1) | cytosol | 3.1.1.5 | Brachyspira_aalborgi_513A__.RAST.CDS.570 | -
Lysophospholipase L1 (2-acylglycerophosphoethanolamine, n-C16:0) | 1-Acyl-sn-glycero-3-phosphoethanolamine (n-C16:0) + H2O → sn-Glycero-3-phosphoethanolamine + H+ + Hexadecanoate (n-C16:0) | cytosol | 3.1.1.5 | Brachyspira_aalborgi_513A__.RAST.CDS.570 | -
Lysophospholipase L1 (2-acylglycerophosphoethanolamine, n-C16:1) | 1-Acyl-sn-glycero-3-phosphoethanolamine (n-C16:1) + H2O → sn-Glycero-3-phosphoethanolamine + H+ + Hexadecenoate (n-C16:1) | cytosol | 3.1.1.5 | Brachyspira_aalborgi_513A__.RAST.CDS.570 | -
Lysophospholipase L1 (2-acylglycerophosphoethanolamine, n-C18:0) | 1-Acyl-sn-glycero-3-phosphoethanolamine (n-C18:0) + H2O → sn-Glycero-3-phosphoethanolamine + H+ + octadecanoate (n-C18:0) | cytosol | 3.1.1.5 | Brachyspira_aalborgi_513A__.RAST.CDS.570 | -
Lysophospholipase L1 (2-acylglycerophosphoethanolamine, n-C18:1) | 1-Acyl-sn-glycero-3-phosphoethanolamine (n-C18:1) + H2O → sn-Glycero-3-phosphoethanolamine + H+ + octadecenoate (n-C18:1) | cytosol | 3.1.1.5 | Brachyspira_aalborgi_513A__.RAST.CDS.570 | -
Lysophospholipase L1 (2-acylglycerophosphoglycerol, n-C12:0) | 1-Acyl-sn-glycero-3-phosphoglycerol (n-C12:0) + H2O → laurate + Glycerophosphoglycerol + H+ | cytosol | 3.1.1.5 | Brachyspira_aalborgi_513A__.RAST.CDS.570 | -
Lysophospholipase L1 (2-acylglycerophosphoglycerol, n-C14:0) | 1-Acyl-sn-glycero-3-phosphoglycerol (n-C14:0) + H2O → Glycerophosphoglycerol + H+ + tetradecanoate (n-C14:0) | cytosol | 3.1.1.5 | Brachyspira_aalborgi_513A__.RAST.CDS.570 | -
Lysophospholipase L1 (2-acylglycerophosphoglycerol, n-C14:1) | 1-Acyl-sn-glycero-3-phosphoglycerol (n-C14:1) + H2O → Glycerophosphoglycerol + H+ + tetradecenoate (n-C14:1) | cytosol | 3.1.1.5 | Brachyspira_aalborgi_513A__.RAST.CDS.570 | -
Lysophospholipase L1 (2-acylglycerophosphoglycerol, n-C16:0) | 1-Acyl-sn-glycero-3-phosphoglycerol (n-C16:0) + H2O → Glycerophosphoglycerol + H+ + Hexadecanoate (n-C16:0) | cytosol | 3.1.1.5 | Brachyspira_aalborgi_513A__.RAST.CDS.570 | -
Lysophospholipase L1 (2-acylglycerophosphoglycerol, n-C16:1) | 1-Acyl-sn-glycero-3-phosphoglycerol (n-C16:1) + H2O → Glycerophosphoglycerol + H+ + Hexadecenoate (n-C16:1) | cytosol | 3.1.1.5 | Brachyspira_aalborgi_513A__.RAST.CDS.570 | -
Lysophospholipase L1 (2-acylglycerophosphoglycerol, n-C18:0) | 1-Acyl-sn-glycero-3-phosphoglycerol (n-C18:0) + H2O → Glycerophosphoglycerol + H+ + octadecanoate (n-C18:0) | cytosol | 3.1.1.5 | Brachyspira_aalborgi_513A__.RAST.CDS.570 | -
Lysophospholipase L1 (2-acylglycerophosphoglycerol, n-C18:1) | 1-Acyl-sn-glycero-3-phosphoglycerol (n-C18:1) + H2O → Glycerophosphoglycerol + H+ + octadecenoate (n-C18:1) | cytosol | 3.1.1.5 | Brachyspira_aalborgi_513A__.RAST.CDS.570 | -
Lysophospholipase L2 (2-acylglycerophosphotidate, n-C12:0) | 2-dodecanoyl-sn-glycerol 3-phosphate + H2O → laurate + Glycerol 3-phosphate + 2 H+ | cytosol | 3.1.1.5 | Brachyspira_aalborgi_513A__.RAST.CDS.570 | -
Lysophospholipase L2 (2-acylglycerophosphotidate, n-C14:0) | 2-tetradecanoyl-sn-glycerol 3-phosphate + H2O → Glycerol 3-phosphate + 2 H+ + tetradecanoate (n-C14:0) | cytosol | 3.1.1.5 | Brachyspira_aalborgi_513A__.RAST.CDS.570 | -
Lysophospholipase L2 (2-acylglycerophosphotidate, n-C14:1) | 2-tetradec-7-enoyl-sn-glycerol 3-phosphate + H2O → Glycerol 3-phosphate + 2 H+ + tetradecenoate (n-C14:1) | cytosol | 3.1.1.5 | Brachyspira_aalborgi_513A__.RAST.CDS.570 | -
Lysophospholipase L2 (2-acylglycerophosphotidate, n-C16:0) | 2-hexadecanoyl-sn-glycerol 3-phosphate + H2O → Glycerol 3-phosphate + 2 H+ + Hexadecanoate (n-C16:0) | cytosol | 3.1.1.5 | Brachyspira_aalborgi_513A__.RAST.CDS.570 | -
Lysophospholipase L2 (2-acylglycerophosphotidate, n-C16:1) | 2-hexadec-9-enoyl-sn-glycerol 3-phosphate + H2O → Glycerol 3-phosphate + 2 H+ + Hexadecenoate (n-C16:1) | cytosol | 3.1.1.5 | Brachyspira_aalborgi_513A__.RAST.CDS.570 | -
Lysophospholipase L2 (2-acylglycerophosphotidate, n-C18:0) | 2-octadecanoyl-sn-glycerol 3-phosphate + H2O → Glycerol 3-phosphate + 2 H+ + octadecanoate (n-C18:0) | cytosol | 3.1.1.5 | Brachyspira_aalborgi_513A__.RAST.CDS.570 | -
Lysophospholipase L2 (2-acylglycerophosphotidate, n-C18:1) | 2-octadec-11-enoyl-sn-glycerol 3-phosphate + H2O → Glycerol 3-phosphate + 2 H+ + octadecenoate (n-C18:1) | cytosol | 3.1.1.5 | Brachyspira_aalborgi_513A__.RAST.CDS.570 | -
Lysophospholipase L2 (2-acylglycerophosphoethanolamine, n-C12:0) | 2-Acyl-sn-glycero-3-phosphoethanolamine (n-C12:0) + H2O → laurate + sn-Glycero-3-phosphoethanolamine + H+ | cytosol | 3.1.1.5 | Brachyspira_aalborgi_513A__.RAST.CDS.570 | -
Lysophospholipase L2 (2-acylglycerophosphoethanolamine, n-C14:0) | 2-Acyl-sn-glycero-3-phosphoethanolamine (n-C14:0) + H2O → sn-Glycero-3-phosphoethanolamine + H+ + tetradecanoate (n-C14:0) | cytosol | 3.1.1.5 | Brachyspira_aalborgi_513A__.RAST.CDS.570 | -
Lysophospholipase L2 (2-acylglycerophosphoethanolamine, n-C14:1) | 2-Acyl-sn-glycero-3-phosphoethanolamine (n-C14:1) + H2O → sn-Glycero-3-phosphoethanolamine + H+ + tetradecenoate (n-C14:1) | cytosol | 3.1.1.5 | Brachyspira_aalborgi_513A__.RAST.CDS.570 | -
Lysophospholipase L2 (2-acylglycerophosphoethanolamine, n-C16:0) | 2-Acyl-sn-glycero-3-phosphoethanolamine (n-C16:0) + H2O → sn-Glycero-3-phosphoethanolamine + H+ + Hexadecanoate (n-C16:0) | cytosol | 3.1.1.5 | Brachyspira_aalborgi_513A__.RAST.CDS.570 | -
Lysophospholipase L2 (2-acylglycerophosphoethanolamine, n-C16:1) | 2-Acyl-sn-glycero-3-phosphoethanolamine (n-C16:1) + H2O → sn-Glycero-3-phosphoethanolamine + H+ + Hexadecenoate (n-C16:1) | cytosol | 3.1.1.5 | Brachyspira_aalborgi_513A__.RAST.CDS.570 | -
Lysophospholipase L2 (2-acylglycerophosphoethanolamine, n-C18:0) | 2-Acyl-sn-glycero-3-phosphoethanolamine (n-C18:0) + H2O → sn-Glycero-3-phosphoethanolamine + H+ + octadecanoate (n-C18:0) | cytosol | 3.1.1.5 | Brachyspira_aalborgi_513A__.RAST.CDS.570 | -
Lysophospholipase L2 (2-acylglycerophosphoethanolamine, n-C18:1) | 2-Acyl-sn-glycero-3-phosphoethanolamine (n-C18:1) + H2O → sn-Glycero-3-phosphoethanolamine + H+ + octadecenoate (n-C18:1) | cytosol | 3.1.1.5 | Brachyspira_aalborgi_513A__.RAST.CDS.570 | -
Lysophospholipase L2 (2-acylglycerophosphoglycerol, n-C12:0) | 2-Acyl-sn-glycero-3-phosphoglycerol (n-C12:0) + H2O → laurate + Glycerophosphoglycerol + H+ | cytosol | 3.1.1.5 | Brachyspira_aalborgi_513A__.RAST.CDS.570 | -
Lysophospholipase L2 (2-acylglycerophosphoglycerol, n-C14:0) | 2-Acyl-sn-glycero-3-phosphoglycerol (n-C14:0) + H2O → Glycerophosphoglycerol + H+ + tetradecanoate (n-C14:0) | cytosol | 3.1.1.5 | Brachyspira_aalborgi_513A__.RAST.CDS.570 | -
Lysophospholipase L2 (2-acylglycerophosphoglycerol, n-C14:1) | 2-Acyl-sn-glycero-3-phosphoglycerol (n-C14:1) + H2O → Glycerophosphoglycerol + H+ + tetradecenoate (n-C14:1) | cytosol | 3.1.1.5 | Brachyspira_aalborgi_513A__.RAST.CDS.570 | -
Lysophospholipase L2 (2-acylglycerophosphoglycerol, n-C16:0) | 2-Acyl-sn-glycero-3-phosphoglycerol (n-C16:0) + H2O → Glycerophosphoglycerol + H+ + Hexadecanoate (n-C16:0) | cytosol | 3.1.1.5 | Brachyspira_aalborgi_513A__.RAST.CDS.570 | -
Lysophospholipase L2 (2-acylglycerophosphoglycerol, n-C16:1) | 2-Acyl-sn-glycero-3-phosphoglycerol (n-C16:1) + H2O → Glycerophosphoglycerol + H+ + Hexadecenoate (n-C16:1) | cytosol | 3.1.1.5 | Brachyspira_aalborgi_513A__.RAST.CDS.570 | -
Lysophospholipase L2 (2-acylglycerophosphoglycerol, n-C18:0) | 2-Acyl-sn-glycero-3-phosphoglycerol (n-C18:0) + H2O → Glycerophosphoglycerol + H+ + octadecanoate (n-C18:0) | cytosol | 3.1.1.5 | Brachyspira_aalborgi_513A__.RAST.CDS.570 | -
Lysophospholipase L2 (2-acylglycerophosphoglycerol, n-C18:1) | 2-Acyl-sn-glycero-3-phosphoglycerol (n-C18:1) + H2O → Glycerophosphoglycerol + H+ + octadecenoate (n-C18:1) | cytosol | 3.1.1.5 | Brachyspira_aalborgi_513A__.RAST.CDS.570 | -

Genes: Brachyspira_aalborgi_513A__.RAST.CDS.1969, Brachyspira_aalborgi_513A__.RAST.CDS.585, Brachyspira_aalborgi_513A__.RAST.CDS.2218, Brachyspira_aalborgi_513A__.RAST.CDS.1595, Brachyspira_aalborgi_513A__.RAST.CDS.77, Brachyspira_aalborgi_513A__.RAST.CDS.1597, Brachyspira_aalborgi_513A__.RAST.CDS.1151, Brachyspira_aalborgi_513A__.RAST.CDS.495, Brachyspira_aalborgi_513A__.RAST.CDS.2153, Brachyspira_aalborgi_513A__.RAST.CDS.400, Brachyspira_aalborgi_513A__.RAST.CDS.1927, Brachyspira_aalborgi_513A__.RAST.CDS.570, Brachyspira_aalborgi_513A__.RAST.CDS.818, Brachyspira_aalborgi_513A__.RAST.CDS.2235

Subsystem: Glycerophospholipid metabolism